EMBL GEMs Leptospira alexanderi serovar Manhao 3 str L 60: genome-scale metabolic model of Leptospira alexanderi serovar Manhao 3 str L 60
Built automatically with CarveMe from the RefSeq genome (Machado et al. 2018, PMID 30192979).

The model has 1264 reactions, 996 metabolites and 542 genes. Metabolites by compartment: cytosol 743, periplasm 150, extracellular space 103.
The model file names no subsystems; reactions are grouped by the subsystem or pathway that their identifiers have in BiGG, VMH, KEGG or MetaCyc, so a group may be only a fragment of its pathway.

Subsystems (reactions, genes):
- Glycerophospholipid metabolism: 117, 18
- Cofactor and Prosthetic Group Biosynthesis: 113, 86
- Exchange and demand reactions: 105, 0
- Cell Envelope Biosynthesis: 81, 39
- Nucleotide Salvage Pathway: 79, 43
- Transport, Inner Membrane: 64, 15
- Lipopolysaccharide Biosynthesis / Recycling: 54, 26
- Membrane Lipid Metabolism: 53, 20
- Alternate Carbon Metabolism: 51, 39
- Transport, Outer Membrane Porin: 49, 5
- Transport: 34, 17
- Arginine and proline metabolism: 27, 23
- Transport, extracellular: 25, 10
- Purine and Pyrimidine Biosynthesis: 24, 22
- Inorganic Ion Transport and Metabolism: 21, 11
- Tyrosine, Tryptophan, and Phenylalanine Metabolism: 19, 23
- Lysine metabolism: 16, 5
- Murein Recycling: 15, 10
- Valine, leucine, and isoleucine metabolism: 15, 11
- Glycolysis / Gluconeogenesis: 14, 20
- Reactions with no subsystem: 14, 11
- Methionine Metabolism: 12, 11
- Oxidative Phosphorylation: 12, 10
- Cysteine Metabolism: 11, 17
- Murein Biosynthesis: 10, 9
- Threonine and Lysine Metabolism: 9, 9
- Transport, Outer Membrane: 9, 4
- Vitamins and Cofactor Biosynthesis: 9, 5
- Citric Acid Cycle: 8, 11
- Histidine metabolism: 8, 8
- Glycine and Serine Metabolism: 8, 10
- Folate Metabolism: 8, 7
- Pentose phosphate pathway: 8, 9
- Amino acids and related molecules: 8, 8
- Pyruvate metabolism: 6, 6
- Energy Metabolism: 6, 6
- Lipids: 5, 2
- Alanine and Aspartate Metabolism: 5, 9
- Carbohydrates and related molecules: 5, 3
- 4 hydroxyphenylacetate catabolism: 5, 3
- Anaplerotic Reactions: 5, 4
- Polyprenyl Metabolism: 4, 1
- Central Metabolism: 4, 7
- Methylglyoxal Metabolism: 4, 5
- Nucleotides and nucleic acids: 3, 1
- Lysine biosynthesis: 3, 1
- Purine metabolism: 3, 0
- TCA cycle: 3, 4
- Redox Metabolism: 3, 2
- Membrane bioenergetics: 3, 1
- Valine, leucine and isoleucine degradation: 3, 4
- Phosphate and sulfur: 3, 1
- Nitrogen metabolism: 3, 2
- Fatty Acid Degradation: 2, 2
- Propanoate metabolism: 2, 3
- Nucleotide Metabolism: 2, 2
- Nucleotides: 2, 3
- Thiamine metabolism: 2, 1
- Coenzymes and prosthetic groups: 2, 2
- Glycerolipid metabolism: 2, 2
- Butanoate metabolism: 2, 2
- Pyrimidine metabolism: 2, 2
- Riboflavin metabolism: 2, 2
- Fructose and mannose metabolism: 2, 2
- Putative Transporters: 2, 0
- Glyoxylate and dicarboxylate metabolism: 2, 2
- Glyoxylate Metabolism: 2, 1
- Glutathione metabolism: 2, 2
- Terpenoid backbone biosynthesis: 2, 2
- Amino Acid Metabolism: 2, 3
- Mannitol Metabolism: 2, 1
- NAD Metabolism: 2, 2
- Biomass and maintenance functions: 2, 4
- Glycine, serine, alanine, and threonine metabolism: 2, 1
- Aminosugars metabolism: 1, 0
- Purine metabolism (De novo): 1, 2
- IMP Biosynthesis: 1, 1
- Sulfur metabolism: 1, 1
- Transport, ABC system: 1, 0
- Alternate Carbon and Nitrogen source, Amines and Polyamines Metabolism: 1, 1
- Folate biosynthesis: 1, 0
- UTP/CTP de novo Synthesis: 1, 1
- Fatty acid activation: 1, 1
- Fatty acid synthesis: 1, 0
- Photosynthesis: 1, 0
- Galactose metabolism: 1, 0
- Glycine, serine and threonine metabolism: 1, 0
- One carbon pool by folate: 1, 2
- Membrane Metabolism: 1, 0
- Glutamate metabolism: 1, 1
- Other Amino Acid Metabolism: 1, 1
- Hydrogen production: 1, 0
- Tyrosine metabolism: 1, 1
- Citrate cycle (TCA cycle): 1, 1
- Starch and sucrose metabolism: 1, 1
- Inositol phosphate metabolism: 1, 0
- 1 2 Propanediol Catabolism: 1, 0
- Other: 1, 0
- Nitrite metabolism: 1, 1
- Fatty Acid Metabolism: 1, 0
- Respiration: 1, 1
- Vitamin B6 metabolism: 1, 1
- Pyridoxine Metabolism: 1, 1
- Glycogen and sucrose metabolism: 1, 1
- Oxidoreduction of electron transfer metabolites: 1, 1
- Sulfur Cysteine and methionine metabolism: 1, 1
- Cofactor and Prosthetic Group Metabolism: 1, 4
- Nucleotide interconversion: 1, 0
- Tryptophan metabolism: 1, 3
- Aminosugar metabolism: 1, 2

Biomass reaction Biomass reaction: 0.000215957 10-Formyltetrahydrofolate + 0.497466 L-Alanine + 0.000215957 S-Adenosyl-L-methionine + 0.286451 L-Arginine + 0.233442 L-Asparagine + 0.233442 L-Aspartate + 52.4155 ATP + 0.00504062 Calcium + 0.00504062 Chloride + 0.000557809 Coenzyme A + 9.68419e-05 Co2+ + 0.129292 CTP + 0.000686609 Cu2+ + 0.0886878 L-Cysteine + 0.0253397 DATP + 0.0261638 DCTP + 0.0261638 DGTP + 0.0253397 DTTP + 0.000215957 Flavin adenine dinucleotide oxidized + 0.00650293 Fe2+ + 0.00756142 Fe3+ + 0.254849 L-Glutamine + 0.254849 L-Glutamate + 0.59329 Glycine + 0.208303 GTP + 47.0666 H2O + 0.0917461 L-Histidine + 0.281354 L-Isoleucine + 0.189029 Potassium + 0.436303 L-Leucine + 0.332324 L-Lysine + 0.148832 L-Methionine + 0.00840103 Magnesium + 0.000215957 5,10-Methylenetetrahydrofolate + 0.000669178 Mn2+ + 9.68419e-05 Menaquinol 8 + 0.00177318 Nicotinamide adenine dinucleotide + 0.000432883 Nicotinamide adenine dinucleotide phosphate + 0.179414 L-Phenylalanine + 0.214074 L-Proline + 0.000215957 Pyridoxal 5'-phosphate + 0.000215957 Riboflavin + 0.208977 L-Serine + 0.004201 Sulfate + 0.000215957 5,6,7,8-Tetrahydrofolate + 0.000215957 Thiamine diphosphate + 0.245675 L-Threonine + 0.0550478 L-Tryptophan + 0.133541 L-Tyrosine + 0.0968419 Undecaprenyl-diphospho-N-acetylmuramoyl-(N-acetylglucosamine)-L-ala-D-glu-meso-2,6-diaminopimeloyl-D-ala-D-ala + 0.139553 UTP + 0.409798 L-Valine + 0.000330231 Zinc => 52.2462 ADP + 52.2462 H+ + 52.242 Phosphate + 0.749462 Diphosphate